1D-myo-inositol hexakisphosphate biosynthesis III (Spirodela polyrrhiza)

Organism: Camptotheca acuminata
Source: CacuminataCyc enzyme list, placed on PMN pathways by enzyme name (computationally predicted pathway/genome database)

Steps:
1. D-glucopyranose 6-phosphate => 1D-myo-inositol 3-monophosphate (EC 5.5.1.4; MYO-INOSITOL-1-PHOSPHATE-SYNTHASE-RXN)
   enzyme: inositol-3-phosphate synthase, encoded by CACGENE11632
2. myo-inositol + ATP => H+ + 1D-myo-inositol 3-monophosphate + ADP (EC 2.7.1.64; MYO-INOSITOL-1-KINASE-RXN)
   no enzyme is linked to this step in the database
3. 1D-myo-inositol 3-monophosphate + ATP => H+ + D-myo-inositol (3,4)-bisphosphate + ADP (RXN-7202)
   no enzyme is linked to this step in the database
   follows step 1
4. D-myo-inositol (3,4)-bisphosphate + ATP => H+ + D-myo-inositol (3,4,6)-trisphosphate + ADP (RXN-7203)
   no enzyme is linked to this step in the database
5. D-myo-inositol (3,4,6)-trisphosphate + ATP => H+ + D-myo-inositol (3,4,5,6)-tetrakisphosphate + ADP (RXN-7204)
   no enzyme is linked to this step in the database
6. D-myo-inositol (3,4,5,6)-tetrakisphosphate + ATP => H+ + D-myo-inositol 1,3,4,5,6-pentakisphosphate + ADP (EC 2.7.1.134; 2.7.1.134-RXN)
   enzyme: inositol-tetrakisphosphate 1-kinase, encoded by CACGENE07835, CACGENE26368, CACGENE09442
7. ATP + D-myo-inositol 1,3,4,5,6-pentakisphosphate => ADP + phytate + H+ (EC 2.7.1.158; RXN-7163)
   enzyme: inositol-1,3,4,5,6-pentakisphosphate 2-kinase, encoded by CACGENE08301, CACGENE26368, CACGENE09442, CACGENE01123, CACGENE20380, CACGENE25291

Genes (8): CACGENE11632, CACGENE07835, CACGENE26368, CACGENE09442, CACGENE08301, CACGENE01123, CACGENE20380, CACGENE25291

Identifier: PWY-4661
Synonyms: lipid-independent phytic acid biosynthesis; lipid-independent InsP6 biosynthesis; lipid-independent phytate biosynthesis; hexakisphosphate biosynthesis (lipid-independent); phytate biosynthesis
Pathway class: Phytate Biosynthesis
Linked pathways: myo-inositol -> myo-inositol biosynthesis
Evidence in the reference record: computational

Summary (from the reference record of this pathway):
General Information: Phytate (phytic acid) is the most abundant myo-inositol phosphate (hexakisphosphate) in plant cells. Phytate serves as a storage form of myo-inositol, phosphate and mineral nutrients for utilization during seed germination and seedling growth. It is deposited within single-membrane storage organelles referred to as protein bodies and is usually present as mixed complexes with minerals (K+, Mg2+, Ca2+, Fe2+, Zn2+) known as phytin [PMID 11590064, 8744268]. Up to 80% of the total seed phosphorus is stored in phytin [PMID 15700415]. Although phytate is found in large quantities in seeds, it is also present in other plant tissues and organs such as pollen, roots, tuber and turions (for review see [PMID 14568069]). The potential of phytate to form very stable complexes with mineral and proteins confers upon this molecule its notorious antinutritional properties. Humans and monogastric animals lack the hydrolytic phytases in their digestive tract. Therefore, the high concentrations of phytate in food grains and its ability to chelate mineral cations compromise mineral absorption. Undigested phytate in animal waste also contributes to eutrophication and environmental phosphorus pollution [PMID 11590064, 11906835]. Currently, little is known of the biosynthesis of phytate. There appears to be several routes of synthesis: a lipid-dependent route which uses Ins(1,4,5)P3 produced from phosphatidylinositol 4,5-biphosphate hydrolysis by phospholipase C, and a lipid-independent route relying on the phosphorylation of myo-inositol or Ins(3)P. This Pathway in Plants: To date the biosynthesis of phytate following this pathway has only been fully reported in the aquatic monocotyledonous plant Spirodela polyrhiza [PMID 8660287] and differs from that reported in the slime mould Dictyostelium discoideum (which goes via Ins(3,4,5)P3 instead of Ins(3,4,6)P3 in this pathway). The sequence of conversions from Ins(3)P1 to phytate has been evidenced by feeding radiolabeled inositol phosphates to Spirodela polyrhiza. No enzymes are available for this organism. Several enzymes have been characterized in maize where this pathway is likely to occur [PMID 15237968, 12586875, 15918884]. Ins(3)P1 can be obtained from two different routes: the conversion of glucose-6-phosphate or myo-inositol. The first reaction is performed by an Ins(3)P1 synthase (MIPS) [PMID 15237968]. The second reaction is catalyzed by a myo-inositol kinase [PMID 15918884]. The enzymes allowing the conversion of Ins(3)P1 to phytate in this pathway have not been characterized in great detail as yet. However a myo-inositol polyphosphate kinase has been detected in maize which phosphorylates Ins(3,4,5,6)P4. Unfortunately, the exact nature of the kinase activity of this enzyme is not yet know as the reaction product have not been characterized [PMID 12586875].
